A KEGG organism pathway
Organism: Chiloscyllium plagiosum (whitespotted bambooshark) (Eukaryotes > Animals > other Vertebrates > Cartilaginous fishes)
Projected from a reference pathway through KEGG orthologs, so not all of it need apply to this organism.

Interactions and regulation (reference wiring, genes placed by orthology):
* Key: -> activation, -| inhibition, => induced expression, =| repressed expression, --- binding, -+- dissociation, ..> indirect effect, -/- lost interaction, ... state change.
* trh -> trhra/122558345 [TRHR]/122560101 [TRHR]
* trhra/122558345 [TRHR]/122560101 [TRHR] -> gng2 group (gng2, gng4, gng10, gng13b, gngt1, 122565383 [GNAQ], 122565385 [GNA11], 122561122 [GNA14], 122565384 [GNA14], 122540466 [GNB1], 122544349 [GNB2], 122540985 [GNB5], 122554112 [GNG5], 122552326 [GNG7], 122561800 [GNG7], 122548048 [GNG8], 122554407 [GNG12])
* gng2 group -> plcb1/plcb4a/122553871 [PLCB]
* Urodilatin -> npr3
* npr3 -> gnao1a group (gnao1a, gng2, gng4, gng10, gng13b, gngt1, 122540466 [GNB1], 122544349 [GNB2], 122540985 [GNB5], 122554112 [GNG5], 122552326 [GNG7], 122561800 [GNG7], 122548048 [GNG8], 122554407 [GNG12])
* gnao1a group -| adcy2b group (adcy2b, adcy3a, adcy5, adcy7, adcy8, adcy9a, 122549912 [ADCY1], 122553148 [ADCY8])
* adcy2b group -> 3',5'-Cyclic AMP
* 3',5'-Cyclic AMP -> 122552173 [PKA]/122554117 [PKA]
* 122548091 [SST]/122548173 [SST]/122556391 [SST] -> sstr1a group (sstr1a, 122562202 [SSTR2], 122562203 [SSTR2], 122541974 [SSTR3], 122560786 [SSTR5])
* sstr1a group -> gnao1a group
* gnrh2/122543235 [GNRH] -> gnrhr4 group (gnrhr4, 122539494 [GNRHR], 122540957 [GNRHR], 122565031 [GNRHR])
* gnrhr4 group -> gng2 group; gnas group (gnas, gng2, gng4, gng10, gng13b, gngt1, 122540466 [GNB1], 122544349 [GNB2], 122540985 [GNB5], 122554112 [GNG5], 122552326 [GNG7], 122561800 [GNG7], 122548048 [GNG8], 122554407 [GNG12])
* gnas group -> adcy2b group
* crha/ucn3l/122558822 [UCN2_3] -> 122540028 [CRHR2]/122548922 [CRHR2]
* 122540028 [CRHR2]/122548922 [CRHR2] -> gng2 group; gnao1a group; gnas group
* ghrhrl -> gnas group
* 122540332 [NPPC] -> npr2/122539383 [NPR2]/122554107 [NPR2]; npr3
* npr2/122539383 [NPR2]/122554107 [NPR2] -> 3',5'-Cyclic GMP
* 3',5'-Cyclic GMP -> prkg1b group (prkg1b, prkg2l, prkg2, 122543167 [PRKG1])
* L-Noradrenaline/L-Adrenaline -> adra1d/122543070 [ADRA1A]/122556761 [ADRA1B]; adra2b group (adra2b, adra2a, adra2c, 122556809 [ADRA2C]); adrb1/122556727 [ADRB2]/122543022 [ADRB3]
* adrb1/122556727 [ADRB2]/122543022 [ADRB3] -> gnas group; gnao1a group
* adra2b group -> gnao1a group
* adra1d/122543070 [ADRA1A]/122556761 [ADRA1B] -> gng2 group
* prlh2 -> prlh2r group (prlh2r, si:dkey-202l22.3, 122543186 [PRLHR], 122561239 [PRLHR])
* prlh2r group -> gng2 group; gnao1a group
* hcrtr2/122563551 [HCRTR2] -> gng2 group; gnas group
* agt -> agtr1a; agtr2
* agtr2 -> gnao1a group
* gnao1a group -> nos1/122557039 [NOS1]
* agtr1a -> gng2 group
* Dopamine -> drd5a/drd6b/122556737 [DRD1]; drd2a group (drd2a, drd3, drd4-rs, 122548237 [DRD2], 122557749 [DRD4]); the complex of 122556737 [DRD1] + drd2a/122548237 [DRD2]
* drd2a group -> gnao1a group
* drd5a/drd6b/122556737 [DRD1] -> gnas group
* 122556737 [DRD1] -> gng2 group
* 122556737 [DRD1] --- drd2a/122548237 [DRD2]
* pmch -> mchr2a group (mchr2a, mchr2b, 122560882 [MCHR1], 122562007 [MCHR1])
* mchr2a group -> gng2 group; gnao1a group
* 122555261 [OXT]/122555273 [OXT] -> oxtra
* oxtra -> gng2 group
* 122555282 [AVP] -> avpr1aa; 122559417 [AVPR2]/122559418 [AVPR2]
* 122559417 [AVPR2]/122559418 [AVPR2] -> gng2 group
* avpr1aa -> gnas group
* igf1/122542124 [IGF2]/122557927 [IGF2] -> igf1ra
* igf1ra -> irs1/122547493 [IRS1]/122550450 [IRS2]
* irs1/122547493 [IRS1]/122550450 [IRS2] -> pik3cd group (pik3cd, pik3cb, pik3r1, 122544358 [PIK3CA_B_D])
* 122558059 [INS] -> 122565433 [INSR]
* 122565433 [INSR] -> irs1/122547493 [IRS1]/122550450 [IRS2]
* 122552028 [GCG] -> gcgra/122560648 [GCGR]
* gcgra/122560648 [GCGR] -> gnas group; gng2 group
* penkb/pdyn/pnocb -> oprk1 group (oprk1, oprm1, oprl1, 122563619 [OPRD1])
* oprk1 group -> gng2 group; gnao1a group
* 122559396 [TSHB]/122553238 [CGA] -> 122551036 [TSHR]
* 122551036 [TSHR] -> gnas group; gng2 group
* 122539993 [GH] -> ghra
* ghra -> jak2b/122565442 [JAK2]
* jak2b/122565442 [JAK2] -> stat5a/122543209 [STAT5B]
* beta-Endorphin -> oprk1 group
* iapp -> calcr/ramp1/ramp2
* calcr/ramp1/ramp2 -> gnas group
* epoa/122556383 [EPO] -> epor
* epor -> jak2b/122565442 [JAK2]
* ghsra -> gnas group; gng2 group
* fshb/122553238 [CGA] -> 122552860 [FSHR]
* 122552860 [FSHR] -> gnas group
* 3',5'-Cyclic AMP -> rapgef4a
* 122553238 [CGA] -> 122553174 [LHCGR]
* 122553174 [LHCGR] -> gnas group; gng2 group
* alpha-Melanotropin/beta-Melanotropin/gamma-Melanotropin -> mc1r group (mc1r, mc4r, 122559900 [MC3R], 122548841 [MC5R], 122548842 [MC5R])
* mc1r group -> gnas group; gnao1a group; gng2 group
* Corticotropin -> mc1r group
* si:ch211-220m17.5 -> 122542318 [GUCY2C]
* 122542318 [GUCY2C] -> 3',5'-Cyclic GMP
* 122564521 [CCK] -> cckar/122546929 [CCKAR]
* cckar/122546929 [CCKAR] -> gng2 group; gna12a group (gna12a, gna13a, gng2, gng4, gng10, gng13b, gngt1, 122542251 [GNA12], 122540466 [GNB1], 122544349 [GNB2], 122540985 [GNB5], 122554112 [GNG5], 122552326 [GNG7], 122561800 [GNG7], 122548048 [GNG8], 122554407 [GNG12])
* gna12a group -> 122558846 [RHOA]
* jak2b/122565442 [JAK2] -> stat3/stat5a/122543209 [STAT5B]
* Triiodothyronine -> 122539828 [THRA]/122549654 [THRB]
* vip -> vipr2 group (vipr2, 122539683 [VIPR1], 122550159 [VIPR1], 122550160 [VIPR1])
* vipr2 group -> gnas group; gnao1a group; gng2 group
* calca -> calcr
* calcr -> gnas group; gnao1a group; gng2 group
* Triiodothyronine -> itgav/itgb3b
* itgav/itgb3b -> plcb1/plcb4a/122553871 [PLCB]; 122560199 [SRC]
* Thyroxine -> itgav/itgb3b
* Calcitonin gene-related peptide 1/Calcitonin gene-related peptide 2 -> calcr
* mlnl -> 122555535 [MLNR]
* Estradiol-17beta -> esr1; gper1
* gper1 -> gnas group
* esr1 -> 122560199 [SRC]
* 122560199 [SRC] -> pik3cd group
* smad1/smad9/122556620 [SMAD5] -> smad10a/smad4b
* 122559383 [PTHLH] -> pth1r/122540036 [PTH1R]
* pth1r/122540036 [PTH1R] -> gng2 group; gnas group
* 122555807 [ADIPOQ] -> 122563324 [ADIPOR]
* 122563324 [ADIPOR] -> appl1
* appl1 -> stk11
* 122561468 [LEP] -> lepr
* lepr -> jak2b/122565442 [JAK2]

Genes:
* pik3cd (122540433): phosphatidylinositol 4,5-bisphosphate 3-kinase catalytic subunit delta isoform [K00922; EC 2.7.1.153]
* 122544358: phosphatidylinositol 4,5-bisphosphate 3-kinase catalytic subunit alpha isoform isoform X1 [K00922; EC 2.7.1.153]
* pik3cb (122555841): phosphatidylinositol 4,5-bisphosphate 3-kinase catalytic subunit beta isoform [K00922; EC 2.7.1.153]
* dio1 (122554502): type I iodothyronine deiodinase-like isoform X1 [K01562; EC 1.21.99.4]
* pik3r1 (122558110): phosphatidylinositol 3-kinase regulatory subunit alpha isoform X1 [K02649]
* 122543070: alpha-1A adrenergic receptor-like [K04135]
* 122556761: alpha-1A adrenergic receptor-like [K04136]
* adra1d (122554506): alpha-1D adrenergic receptor [K04137]
* adra2b (122543111): alpha-2B adrenergic receptor [K04138]
* adra2a (122561356): alpha-2A adrenergic receptor [K04138]
* adra2c (122556648): alpha-2C adrenergic receptor [K04140]
* 122556809: alpha-2Db adrenergic receptor-like [K04140]
* adrb1 (122561208): beta-1 adrenergic receptor [K04141]
* 122556727: beta-2 adrenergic receptor-like [K04142]
* 122543022: beta-4C adrenergic receptor-like [K04143]
* 122556737: D(1) dopamine receptor-like [K04144]
* drd2a (122540613): dopamine receptor D2a isoform X1 [K04145]
* 122548237: D(2) dopamine receptor A-like [K04145]
* drd3 (122555031): D(3) dopamine receptor isoform X1 [K04146]
* 122557749: D(4) dopamine receptor-like isoform X1 [K04147]
* drd4-rs (122561503): dopamine receptor D4 related sequence [K04147]
* agtr1a (122556173): type-1 angiotensin II receptor [K04166]
* agtr2 (122557473): type-2 angiotensin II receptor [K04167]
* 122546929: cholecystokinin receptor-like [K04194]
* cckar (122555743): cholecystokinin receptor type A [K04194]
* 122559900: melanocortin receptor 3-like [K04201]
* mc1r (122558724): melanocyte-stimulating hormone receptor [K04202]
* mc4r (122564306): melanocortin receptor 4 [K04202]
* 122548841: adrenocorticotropic hormone receptor-like [K04203]
* 122548842: melanocortin receptor 5-like [K04203]
* 122563619: delta-type opioid receptor-like [K04213]
* oprk1 (122549094): kappa-type opioid receptor [K04214]
* oprm1 (122552584): mu-type opioid receptor isoform X1 [K04215]
* oprl1 (122560153): nociceptin receptor isoform X1 [K04216]
* sstr1a (122553686): somatostatin receptor type 1 [K04217]
* 122562202: somatostatin receptor type 2-like [K04218]
* 122562203: somatostatin receptor type 5-like [K04218]
* 122541974: somatostatin receptor type 5-like [K04219]
* 122560786: somatostatin receptor type 5-like [K04221]
* avpr1aa (122559853): arginine vasopressin receptor 1Aa [K04226]
* 122559417: vasopressin V2 receptor-like [K04228]
* 122559418: isotocin receptor-like [K04228]
* oxtra (122559167): oxytocin receptor-like [K04229]
* hcrtr2 (122548631): orexin receptor type 2 [K04239]
* 122563551: orexin receptor type 2-like [K04239]
* gper1 (122560415): G-protein coupled estrogen receptor 1 [K04246]
* 122552860: follicle-stimulating hormone receptor-like [K04247]
* 122553174: lutropin-choriogonadotropic hormone receptor-like [K04248]
* 122551036: thyrotropin receptor-like [K04249]
* 122539494: gonadotropin-releasing hormone receptor-like [K04280]
* gnrhr4 (122540928): gonadotropin releasing hormone receptor 4 [K04280]
* 122540957: gonadotropin-releasing hormone II receptor-like [K04280]
* 122565031: gonadotropin-releasing hormone II receptor-like [K04280]
* trhra (122549502): thyrotropin-releasing hormone receptor [K04282]
* 122558345: thyrotropin-releasing hormone receptor-like [K04282]
* 122560101: thyrotropin-releasing hormone receptor-like [K04282]
* ghsra (122556338): growth hormone secretagogue receptor a [K04284]
* si:dkey-202l22.3 (122542942): 7 transmembrane receptor domain-containing protein [K04314]
* 122543186: prolactin-releasing peptide receptor-like [K04314]
* prlh2r (122553991): prolactin releasing hormone 2 receptor [K04314]
* 122561239: prolactin-releasing peptide receptor-like [K04314]
* 122560882: melanin-concentrating hormone receptor 1-like [K04320]
* 122562007: melanin-concentrating hormone receptor 1-like isoform X1 [K04320]
* 122552173: cAMP-dependent protein kinase catalytic subunit alpha-like isoform X1 [K04345; EC 2.7.11.11]
* 122554117: cAMP-dependent protein kinase catalytic subunit beta isoform X1 [K04345; EC 2.7.11.11]
* 122542251: guanine nucleotide-binding protein subunit alpha-12 [K04346]
* gna12a (122560793): guanine nucleotide-binding protein subunit alpha-12a [K04346]
* 122554407: guanine nucleotide-binding protein G(I)/G(S)/G(O) subunit gamma-12 [K04347]
* rapgef4a (122551557): rap guanine nucleotide exchange factor 4 isoform X1 [K04351]
* jak2b (122562420): tyrosine-protein kinase JAK2 [K04447; EC 2.7.10.2]
* 122565442: tyrosine-protein kinase JAK2-like [K04447; EC 2.7.10.2]
* smad10a (122544738): mothers against decapentaplegic homolog 4 isoform X1 [K04501]
* smad4b (122564931): mothers against decapentaplegic homolog 4 [K04501]
* 122558846: transforming protein RhoA isoform X1 [K04513]
* 122558059: insulin [K04526]
* 122565433: insulin receptor-like isoform X1 [K04527; EC 2.7.10.1]
* gnao1a (122558527): guanine nucleotide-binding protein G(o) subunit alpha [K04534]
* 122540466: guanine nucleotide-binding protein G(I)/G(S)/G(T) subunit beta-1 [K04536]
* 122544349: guanine nucleotide-binding protein G(I)/G(S)/G(T) subunit beta-2 [K04537]
* 122540985: guanine nucleotide-binding protein subunit beta-5 [K04539]
* gng4 (122542323): guanine nucleotide-binding protein G(I)/G(S)/G(O) subunit gamma-4 [K04541]
* 122554112: guanine nucleotide-binding protein G(I)/G(S)/G(O) subunit gamma-5 [K04542]
* 122552326: guanine nucleotide-binding protein G(I)/G(S)/G(O) subunit gamma-7-like [K04543]
* 122561800: guanine nucleotide-binding protein G(I)/G(S)/G(O) subunit gamma-7 [K04543]
* 122548048: guanine nucleotide-binding protein G(I)/G(S)/G(O) subunit gamma-8 [K04544]
* gng10 (122562838): guanine nucleotide-binding protein G(I)/G(S)/G(O) subunit gamma-10 [K04545]
* gng13b (122560553): guanine nucleotide-binding protein G(I)/G(S)/G(O) subunit gamma-13 [K04547]
* gngt1 (122549836): guanine nucleotide-binding protein G(T) subunit gamma-T1 [K04548]
* calcr (122549839): calcitonin gene-related peptide type 1 receptor [K04576]
* 122540028: corticotropin-releasing factor receptor 1-like isoform X1 [K04579]
* 122548922: corticotropin-releasing factor receptor 2-like isoform X1 [K04579]
* 122560648: glucagon-like peptide 1 receptor isoform X1 [K04583]
* gcgra (122562254): glucagon receptor [K04583]
* ghrhrl (122550161): growth hormone releasing hormone receptor, like [K04584]
* 122540036: parathyroid hormone/parathyroid hormone-related peptide receptor-like [K04585]
* pth1r (122549546): parathyroid hormone/parathyroid hormone-related peptide receptor isoform X1 [K04585]
* 122539683: vasoactive intestinal polypeptide receptor-like [K04589]
* 122550159: vasoactive intestinal polypeptide receptor-like [K04589]
* 122550160: vasoactive intestinal polypeptide receptor 1-like isoform X1 [K04589]
* vipr2 (122550101): vasoactive intestinal polypeptide receptor 2 [K04590]
* gnas (122559992): guanine nucleotide-binding protein G(s) subunit alpha [K04632]
* 122565383: guanine nucleotide-binding protein G(q) subunit alpha [K04634]
* 122565385: guanine nucleotide-binding protein subunit alpha-11 [K04635]
* 122561122: guanine nucleotide-binding protein subunit alpha-14 [K04636]
* 122565384: guanine nucleotide-binding protein subunit alpha-11-like [K04636]
* gna13a (122562184): guanine nucleotide-binding protein subunit alpha-13 [K04639]
* amh (122565048): anti-mullerian hormone [K04665]
* bmpr1aa (122541763): bone morphogenetic protein receptor, type IAa [K04673; EC 2.7.11.30]
* 122546908: activin receptor type-1-like [K04675; EC 2.7.11.30]
* acvr1l (122549327): activin receptor type-1-like [K04675; EC 2.7.11.30]
* 122551613: activin receptor type-1-like isoform X1 [K04675; EC 2.7.11.30]
* smad1 (122554323): mothers against decapentaplegic homolog 1 [K04676]
* stat3 (122539855): signal transducer and activator of transcription 3 [K04692]
* mchr2a (122548656): melanin-concentrating hormone receptor 2 [K05054]
* mchr2b (122556952): melanin-concentrating hormone receptor 1 [K05054]
* lepr (122554421): leptin receptor isoform X1 [K05062]
* epor (122552220): erythropoietin receptor [K05079]
* ghra (122556529): growth hormone receptor-like isoform X1 [K05080]
* igf1ra (122542552): insulin-like growth factor 1a receptor isoform X1 [K05087; EC 2.7.10.1]
* 122564521: cholecystokinin-like [K05226]
* pomca (122552537): proopiomelanocortin a [K05228]
* pmch (122559345): pro-MCH [K05229]
* 122548091: somatostatin-1A-like [K05237]
* 122548173: somatostatin-1A-like [K05237]
* 122556391: somatostatin-like [K05237]
* 122555282: oxytocin-neurophysin 1-like [K05242]
* 122555261: neurophysin 1-like [K05243]
* 122555273: neurophysin 1-like [K05243]
* fshb (122557642): follitropin subunit beta [K05250]
* 122559396: thyrotropin subunit beta-like isoform X1 [K05251]
* 122543235: progonadoliberin-1-like [K05252]
* gnrh2 (122555268): progonadoliberin-2 [K05252]
* trh (122559224): pro-thyrotropin-releasing hormone [K05253]
* crha (122549440): corticoliberin-like [K05256]
* 122558822: urocortin-3-like [K05257]
* ucn3l (122561822): urocortin 3, like [K05257]
* 122552028: pro-glucagon-like isoform X1 [K05259]
* vip (122548151): VIP peptides-like isoform X1 [K05264]
* mlnl (122562981): motilin-like [K05265]
* 122555535: growth hormone secretagogue receptor type 1-like [K05266]
* prlh2 (122564304): prolactin-releasing peptide-like [K05269]
* 122561468: leptin-like [K05424]
* epoa (122544343): erythropoietin [K05437]
* 122556383: erythropoietin [K05437]
* 122539993: somatotropin [K05438]
* 122542011: prolactin-like [K05439]
* igf1 (122559407): insulin-like growth factor I isoform X1 [K05459]
* 122539828: thyroid hormone receptor alpha isoform X1 [K05547]
* 122560199: proto-oncogene tyrosine-protein kinase Src-like isoform X1 [K05704; EC 2.7.10.2]
* drd5a (122553811): D(1) dopamine receptor [K05840]
* drd6b (122561081): D(1)-like dopamine receptor [K05840]
* plcb1 (122553084): 1-phosphatidylinositol 4,5-bisphosphate phosphodiesterase beta-1 isoform X1 [K05858; EC 3.1.4.11]
* plcb4a (122553085): 1-phosphatidylinositol 4,5-bisphosphate phosphodiesterase beta-4 isoform X1 [K05858; EC 3.1.4.11]
* 122553871: 1-phosphatidylinositol 4,5-bisphosphate phosphodiesterase beta-2-like isoform X1 [K05858; EC 3.1.4.11]
* itgav (122551482): integrin alpha-V [K06487]
* itgb3b (122540019): integrin beta-3-like isoform X1 [K06493]
* 122550450: insulin receptor substrate 2-like [K07187]
* 122555807: adiponectin [K07296]
* 122563324: adiponectin receptor protein 1-like [K07297]
* stk11 (122565356): serine/threonine-protein kinase STK11 isoform X1 [K07298; EC 2.7.11.1]
* 122543167: cGMP-dependent protein kinase 1-like isoform X1 [K07376; EC 2.7.11.12]
* prkg1b (122561042): cGMP-dependent protein kinase 1 [K07376; EC 2.7.11.12]
* gng2 (122553597): guanine nucleotide-binding protein G(I)/G(S)/G(O) subunit gamma-2 [K07826]
* iapp (122561490): islet amyloid polypeptide isoform X1 [K08039]
* 122549912: adenylate cyclase type 1-like isoform X1 [K08041; EC 4.6.1.1]
* adcy2b (122549721): adenylate cyclase type 2-like [K08042; EC 4.6.1.1]
* adcy3a (122552536): adenylate cyclase type 3 [K08043; EC 4.6.1.1]
* adcy5 (122551792): adenylate cyclase type 5 [K08045; EC 4.6.1.1]
* adcy7 (122558411): adenylate cyclase type 7 isoform X1 [K08047; EC 4.6.1.1]
* adcy8 (122549061): adenylate cyclase type 8 isoform X1 [K08048; EC 4.6.1.1]
* 122553148: adenylate cyclase type 8-like [K08048; EC 4.6.1.1]
* adcy9a (122560628): adenylate cyclase type 9 isoform X1 [K08049; EC 4.6.1.1]
* slc16a10 (122548454): MFS transporter, MCT family, solute carrier family 16 (monocarboxylic acid transporters), member 10 [K08187]
* slc16a2 (122557366): MFS transporter, MCT family, solute carrier family 16 (monocarboxylic acid transporters), member 2 [K08231]
* 122549654: thyroid hormone receptor beta isoform X1 [K08362]
* ramp1 (122551377): receptor activity-modifying protein 1 [K08447]
* ramp2 (122539653): receptor activity-modifying protein 1-like isoform X1 [K08448]
* 122553238: glycoprotein hormones alpha chain-like [K08522]
* esr1 (122553043): estrogen receptor isoform X1 [K08550]
* appl1 (122559017): DCC-interacting protein 13-alpha [K08733]
* 122561599: solute carrier organic anion transporter family member 1C1-like [K08747]
* agt (122542897): angiotensinogen [K09821]
* stat5a (122539852): signal transducer and activator of transcription 5A isoform X1 [K11224]
* 122543209: signal transducer and activator of transcription 5B-like isoform X1 [K11224]
* 122542318: heat-stable enterotoxin receptor-like isoform X1 [K12320; EC 4.6.1.2]
* 122539383: atrial natriuretic peptide receptor 1-like [K12324; EC 4.6.1.2]
* npr2 (122548373): atrial natriuretic peptide receptor 2 [K12324; EC 4.6.1.2]
* 122554107: atrial natriuretic peptide receptor 2-like [K12324; EC 4.6.1.2]
* npr3 (122548216): atrial natriuretic peptide clearance receptor [K12325]
* calca (122557786): calcitonin/calcitonin-related polypeptide, alpha isoform X1 [K12332]
* 122540332: C-type natriuretic peptide prohormone-like [K12336]
* 122557039: nitric oxide synthase, brain-like isoform X1 [K13240; EC 1.14.13.39]
* nos1 (122562749): nitric oxide synthase, brain isoform X1 [K13240; EC 1.14.13.39]
* bmpr1ba (122539501): bone morphogenetic protein receptor type-1B isoform X1 [K13578; EC 2.7.11.30]
* 122542124: insulin-like growth factor 2 [K13769]
* 122557927: insulin-like growth factor 2 [K13769]
* slc40a1 (122551239): solute carrier family 40 (iron-regulated transporter), member 1 [K14685]
* 122551560: solute carrier family 40 (iron-regulated transporter), member 1 [K14685]
* hephl1a (122550573): hephaestin-like protein 1a isoform X1 [K14735; EC 1.16.3.1]
* pdyn (122560100): proenkephalin-B [K15840]
* 122547493: insulin receptor substrate 1 [K16172]
* irs1 (122556246): insulin receptor substrate 1 [K16172]
* smad9 (122550807): mothers against decapentaplegic homolog 5 [K16790]
* 122556620: mothers against decapentaplegic homolog 5 [K16790]
* dio2 (122553368): type II iodothyronine deiodinase [K17904; EC 1.21.99.4]
* penkb (122549111): proenkephalin b [K18832]
* prkg2l (122541939): cGMP-dependent protein kinase 2 isoform X1 [K19477; EC 2.7.11.12]
* prkg2 (122552933): cGMP-dependent protein kinase 2 isoform X1 [K19477; EC 2.7.11.12]
* 122559383: parathyroid hormone-related hormone [K22608]
* si:ch211-220m17.5 (122540185): guanylate cyclase activator 2 [K25556]
* pnocb (122542550): prepronociceptin b [K25696]

The pathway described above: Hormone signaling - Chiloscyllium plagiosum (whitespotted bambooshark)
KEGG pathway cpla04081
Class: Environmental Information Processing > Signaling molecules and interaction
